Organism: Zea mays

Inferred computationally, by protein orthology, from the curated rice pathway; names of forms and residue numbers follow that pathway's proteins.

Steps in order:

(1) Proline dehydrogenase
Inputs: FAD + L-Pro
Outputs: FADH2 + 1PYR-5COOH
Compartment: mitochondrial matrix
Catalysed by: Homologues of Proline dehydrogenase, proline dehydrogenase activity (EC 1.5.5.2)
Where:
  L-Pro = L-proline zwitterion
  1PYR-5COOH = (S)-1-pyrroline-5-carboxylate
  Homologues of Proline dehydrogenase = any of LOC100281186, LOC100281269
Followed by: step 2

(2) 1-pyrroline-5-carboxylate dehydrogenase
Inputs: H2O + 1PYR-5COOH [mitochondrial matrix] + NAD+ [mitochondrial matrix]
Outputs: NADH [mitochondrial matrix] + L-Glu [mitochondrial matrix]
Catalysed by: Aldehyde dehydrogenase [mitochondrial matrix], L-glutamate gamma-semialdehyde dehydrogenase (NAD+) activity (EC 1.2.1.88)
Where:
  L-Glu = L-glutamate(1-)
  Aldehyde dehydrogenase = any of LOC100282748, rf2, Zm00001d051754, Homologues of Succinate-semialdehyde dehydrogenase
  Homologues of Succinate-semialdehyde dehydrogenase = any of LOC100280779, LOC100284047

Genes (7): LOC100280779, LOC100281186, LOC100281269, LOC100282748, LOC100284047, Zm00001d051754, rf2

These steps make up the pathway: Proline degradation
Plant Reactome R-ZMA-1119337; GO: L-proline catabolic process (GO:0006562)

Parent pathway: Amino acid catabolism